Oxidative phosphorylation in Kitasatospora xanthocidica

Class: Energy metabolism. Proteins placed by automatic annotation (unreviewed entries).

Member: cytochrome-c oxidase (EC 7.1.1.9). Genes: ctaD (DR950_09335, A0A372ZQF2), ctaD (DR950_07760, A0A372ZR12), ctaD (DR950_16510, A0A372ZTC4)
  4 Fe(II)-[cytochrome c] + O2 + 8 H(+)(in) = 4 Fe(III)-[cytochrome c] + 2 H2O + 4 H(+)(out) [RHEA:11436]
